A KEGG organism pathway
Organism: Dipodomys merriami (Merriam's kangaroo rat) (Eukaryotes > Animals > Mammals > Rodents)
Projected from a reference pathway through KEGG orthologs, so not all of it need apply to this organism.
Only part of this genome's gene assignments is listed here.

Reactions:
* L-Tyrosine => L-Tyrosyl-tRNA(Tyr). ATP + L-Tyrosine + tRNA(Tyr) <=> AMP + Diphosphate + L-Tyrosyl-tRNA(Tyr) (R02918, EC 6.1.1.1). Catalysed by tyrosyl-tRNA synthetase: Yars1 (138818009), Yars2 (138839042).
* L-Alanine => L-Alanyl-tRNA. ATP + L-Alanine + tRNA(Ala) <=> AMP + Diphosphate + L-Alanyl-tRNA (R03038, EC 6.1.1.7). Catalysed by alanyl-tRNA synthetase: Aars2 (138828020), Aars1 (138829749).
* L-Arginine => L-Arginyl-tRNA(Arg). ATP + L-Arginine + tRNA(Arg) <=> AMP + Diphosphate + L-Arginyl-tRNA(Arg) (R03646, EC 6.1.1.19). Catalysed by arginyl-tRNA synthetase: Rars1 (138808017), Rars2 (138819273).
* L-Asparagine => L-Asparaginyl-tRNA(Asn). ATP + L-Asparagine + tRNA(Asn) <=> AMP + Diphosphate + L-Asparaginyl-tRNA(Asn) (R03648, EC 6.1.1.22). Catalysed by asparaginyl-tRNA synthetase: Nars1 (138831967), Nars2 (138836357).
* L-Asparaginyl-tRNA(Asn) => L-Aspartyl-tRNA(Asn). L-Asparaginyl-tRNA(Asn) + L-Glutamate + Orthophosphate + ADP <=> L-Aspartyl-tRNA(Asn) + L-Glutamine + ATP + H2O (R04212, EC 6.3.5.6). Catalysed by aspartyl-tRNA(Asn)/glutamyl-tRNA(Gln) amidotransferase subunit A: Qrsl1 (138819540); aspartyl-tRNA(Asn)/glutamyl-tRNA(Gln) amidotransferase subunit B: Gatb (138826878).
* L-Cysteine => L-Cysteinyl-tRNA(Cys). ATP + L-Cysteine + tRNA(Cys) <=> AMP + Diphosphate + L-Cysteinyl-tRNA(Cys) (R03650, EC 6.1.1.16). Catalysed by cysteinyl-tRNA synthetase: Cars2 (138813970), Cars1 (138818670).
* Glutaminyl-tRNA => L-Glutamyl-tRNA(Gln). Glutaminyl-tRNA + L-Glutamate + Orthophosphate + ADP <=> L-Glutamyl-tRNA(Gln) + L-Glutamine + ATP + H2O (R03905, EC 6.3.5.7). Catalysed by aspartyl-tRNA(Asn)/glutamyl-tRNA(Gln) amidotransferase subunit A: Qrsl1; aspartyl-tRNA(Asn)/glutamyl-tRNA(Gln) amidotransferase subunit B: Gatb.
* Glycine => Glycyl-tRNA(Gly). ATP + Glycine + tRNA(Gly) <=> AMP + Diphosphate + Glycyl-tRNA(Gly) (R03654, EC 6.1.1.14). Catalysed by glycyl-tRNA synthetase: Gars1 (138821803).
* L-Histidine => L-Histidyl-tRNA(His). ATP + L-Histidine + tRNA(His) <=> AMP + Diphosphate + L-Histidyl-tRNA(His) (R03655, EC 6.1.1.21). Catalysed by histidyl-tRNA synthetase: Hars2 (138837416), Hars1 (138837417).
* L-Isoleucine => L-Isoleucyl-tRNA(Ile). ATP + L-Isoleucine + tRNA(Ile) <=> AMP + Diphosphate + L-Isoleucyl-tRNA(Ile) (R03656, EC 6.1.1.5). Catalysed by isoleucyl-tRNA synthetase: 138811963, Iars2 (138827280), Iars1 (138834673).
* L-Leucine => L-Leucyl-tRNA. ATP + L-Leucine + tRNA(Leu) <=> AMP + Diphosphate + L-Leucyl-tRNA (R03657, EC 6.1.1.4). Catalysed by leucyl-tRNA synthetase: Lars2 (138824030), Lars1 (138837468).
* L-Methionine => L-Methionyl-tRNA. ATP + L-Methionine + tRNA(Met) <=> AMP + Diphosphate + L-Methionyl-tRNA (R03659, EC 6.1.1.10). Catalysed by methionyl-tRNA synthetase: Mars1 (138803404), Mars2 (138809239).
* L-Methionyl-tRNA + 10-Formyltetrahydrofolate <=> Tetrahydrofolate + N-Formylmethionyl-tRNA (R03940, EC 2.1.2.9). Catalysed by methionyl-tRNA formyltransferase: Mtfmt (138808908).
* L-Phenylalanine => L-Phenylalanyl-tRNA(Phe). ATP + L-Phenylalanine + tRNA(Phe) <=> AMP + Diphosphate + L-Phenylalanyl-tRNA(Phe) (R03660, EC 6.1.1.20). Catalysed by phenylalanyl-tRNA synthetase beta chain: Farsb (138823135).
* L-Proline => L-Prolyl-tRNA(Pro). ATP + L-Proline + tRNA(Pro) <=> AMP + Diphosphate + L-Prolyl-tRNA(Pro) (R03661, EC 6.1.1.15). Catalysed by prolyl-tRNA synthetase: Pars2 (138803298), 138807149; bifunctional glutamyl/prolyl-tRNA synthetase: 138811960, Eprs1 (138827277).
* L-Threonine => L-Threonyl-tRNA(Thr). ATP + L-Threonine + tRNA(Thr) <=> AMP + Diphosphate + L-Threonyl-tRNA(Thr) (R03663, EC 6.1.1.3). Catalysed by threonyl-tRNA synthetase: 138821454, 138827476, Tars1 (138840708), Tars3 (138842021).
* L-Tryptophan => L-Tryptophanyl-tRNA(Trp). ATP + L-Tryptophan + tRNA(Trp) <=> AMP + Diphosphate + L-Tryptophanyl-tRNA(Trp) (R03664, EC 6.1.1.2). Catalysed by tryptophanyl-tRNA synthetase: Wars1 (138810441), Wars2 (138816597).
* L-Valine => L-Valyl-tRNA(Val). ATP + L-Valine + tRNA(Val) <=> AMP + Diphosphate + L-Valyl-tRNA(Val) (R03665, EC 6.1.1.9). Catalysed by valyl-tRNA synthetase: Vars1 (138828229), Vars2 (138828261).
* L-Aspartate => L-Aspartyl-tRNA(Asp). tRNA(Asp) + L-Aspartate + ATP <=> L-Aspartyl-tRNA(Asp) + Diphosphate + AMP (R05577, EC 6.1.1.12). Catalysed by aspartyl-tRNA synthetase: Dars2 (138835836); aspartyl-tRNA synthetase: Dars1 (138828112).
* L-Glutamate => L-Glutamyl-tRNA(Glu). tRNA(Glu) + L-Glutamate + ATP <=> L-Glutamyl-tRNA(Glu) + Diphosphate + AMP (R05578, EC 6.1.1.17). Catalysed by glutamyl-tRNA synthetase: Ears2 (138815058); bifunctional glutamyl/prolyl-tRNA synthetase: 138811960, Eprs1.
* L-Seryl-tRNA(Sec) => O-Phosphoseryl-tRNA(Sec). L-Seryl-tRNA(Sec) + ATP <=> O-Phosphoseryl-tRNA(Sec) + ADP (R08223, EC 2.7.1.164). Catalysed by O-phosphoseryl-tRNA(Sec) kinase: Pstk (138803960).
* O-Phosphoseryl-tRNA(Sec) => L-Selenocysteinyl-tRNA(Sec). O-Phosphoseryl-tRNA(Sec) + Selenophosphoric acid + H2O <=> L-Selenocysteinyl-tRNA(Sec) + 2 Orthophosphate (R08224, EC 2.9.1.2). Catalysed by O-phospho-L-seryl-tRNASec:L-selenocysteinyl-tRNA synthase: Sepsecs (138820623).

The pathway described above: Aminoacyl-tRNA biosynthesis - Dipodomys merriami (Merriam's kangaroo rat)
KEGG pathway dmer00970
Class: Genetic Information Processing > Translation
